Organism: Haloarcula taiwanensis. Proteins placed by automatic annotation (unreviewed entries).

Sub-pathway: L-glutamate from L-proline
Step 1 of 2: proline dehydrogenase (EC 1.5.5.2). Genes: BVU17_14110 (A0A2H5A1I7)
  L-proline + a quinone = (S)-1-pyrroline-5-carboxylate + a quinol + H(+) [RHEA:23784]

Pathway: L-proline degradation into L-glutamate (amino-acid degradation) in Haloarcula taiwanensis.
